One subsystem of 2766967.3 (emmamglass/ProbioticsAndWomensHealth), a genome-scale metabolic model of Eikenella glucosivorans: 22 reactions and 25 genes.
The model file names no subsystems; reactions are grouped by the subsystem or pathway that their identifiers have in BiGG, VMH, KEGG or MetaCyc, so a group may be only a fragment of its pathway.
The model names genes by KEGG entries, such as teq:TEQUI_0452. These are probably homologs, not this organism's own genes.

1. Homoserine O-Succinyltransferase, EC 2.3.1.46
   L-Homoserine + Succinyl-CoA → O-Succinyl-L-homoserine + CoA  (cytosol)
   Genes: teq:TEQUI_0452 or ecor:SAMEA4412678_1492

2. Acetyl-CoA:L-homoserine O-acetyltransferase, EC 2.3.1.31
   Acetyl-CoA + L-Homoserine → O-Acetyl-L-homoserine + CoA  (cytosol)
   Genes: teq:TEQUI_0452 or ecor:SAMEA4412678_1492

3. L-Cystine L-Cysteine-Lyase (Deaminating), EC 4.4.1.1, 4.4.1.8
   L-Cystine + H2O ⇌ Thiocysteine + NH3 + Pyruvate  (cytosol)
   Genes: ecor:SAMEA4412678_2084

4. Beta-cystathionase, EC 4.4.1.8
   (2R)-2-azaniumyl-4-{[(2R)-2-azaniumyl-2-carboxylatoethyl]sulfanyl}butanoate + H2O → NH3 + Pyruvate + Homocysteine  (cytosol)
   Genes: ecor:SAMEA4412678_2084

5. 5-Methyltetrahydropteroyltriglutamate---Homocysteine S-Methyltransferase, EC 2.1.1.14
   Homocysteine + 5-Methyltetrahydropteroyltri-L-glutamate → L-Methionine + Tetrahydropteroyltri-L-glutamate  (cytosol)
   Genes: koa:H3L93_01715 or ecor:SAMEA4412678_0559

6. L-methionine:oxidized-thioredoxin S-oxidoreductase, EC 1.8.4.13, 1.8.4.14
   H2O + L-Methionine + trdox ⇌ L-Methionine S-oxide + trdrd  (cytosol)
   Genes: aqs:DKK66_01350

7. Methionine Adenosyltransferase, EC 2.5.1.6
   H2O + ATP + L-Methionine → Phosphate + PPi + S-Adenosyl-L-methionine + H+  (cytosol)
   Genes: ecor:SAMEA4412678_0584

8. DNA (cytosine-5-)-methyltransferase, EC 2.1.1.37
   DNA cytosine + S-Adenosyl-L-methionine ⇌ DNA 5-methylcytosine + S-Adenosyl-homocysteine + H+  (cytosol)
   Genes: azi:AzCIB_0130 or plh:VT85_23895

9. S-Adenosyl-L-homocysteine homocysteinylribohydrolase, EC 3.2.2.9
   H2O + S-Adenosyl-homocysteine ⇌ S-Ribosylhomocysteine + Adenine  (cytosol)
   Genes: eex:EZJ17_05285

10. S-Methyl-5'-Thioadenosine:Phosphate S-Methyl-5-Thio-Alpha-D-Ribosyl-Transferase, EC 2.4.2.28
   methylthioribose-1-phosphate + Adenine → Phosphate + 5-Methylthioadenosine  (cytosol)
   Genes: tmr:Tmar_1098

11. Putrescine Aminopropyltransferase, EC 2.5.1.16
   S-Adenosylmethioninamine + Putrescine ⇌ 5-Methylthioadenosine + Spermidine + H+  (cytosol)
   Genes: eex:EZJ17_00275 or eex:EZJ17_01380

12. S-Adenosylmethioninamine:Spermidine 3-Aminopropyltransferase, EC 2.5.1.16, 2.5.1.22
   Spermine + H+ + 5-Methylthioadenosine ⇌ Spermidine + S-Adenosylmethioninamine  (cytosol)
   Genes: eex:EZJ17_00275 or eex:EZJ17_01380

13. 5'-methylthioadenosine nucleosidase, EC 3.2.2.16, 3.2.2.9
   H2O + 5-Methylthioadenosine ⇌ 5-Methylthio-D-ribose + Adenine  (cytosol)
   Genes: eex:EZJ17_05285

14. S-(5-deoxy-D-ribos-5-yl)-L-homocysteine homocysteine-lyase[(4S)-4,5-dihydroxypentan-2,3-dione-forming], EC 4.4.1.21
   S-Ribosylhomocysteine → N-(3-Oxododecanoyl)homoserine lactone + Homocysteine  (cytosol)
   Genes: ecor:SAMEA4412678_0707

15. 5-Methyltetrahydrofolate:L-homocysteine S-methyltransferase, EC 2.1.1.13
   Homocysteine + 5-Methyltetrahydrofolate ⇌ L-Methionine + Tetrahydrofolate  (cytosol)
   Genes: daa:AKL17_2636

16. 2-keto-4-methylthiobutyrate transamination, EC 2.6.1.5, 2.6.1.57
   4-methylthio 2-oxobutyrate + L-Glutamate ⇌ 2-Oxoglutarate + L-Methionine  (cytosol)
   Genes: ecor:SAMEA4412678_1631

17. Adenosylmethionine Decarboxylase, EC 4.1.1.50
   S-Adenosyl-L-methionine + H+ → CO2 + S-Adenosylmethioninamine  (cytosol)
   Genes: ecor:SAMEA4412678_1165

18. (R)-2-hydroxyacid:NAD+ oxidoreductase, EC 1.1.1.272, 1.1.1.337
   (2R)-3-Sulfolactate + NAD ⇌ 3-Sulfopyruvate + NADH + H+  (cytosol)
   Genes: ecor:SAMEA4412678_2119 or eac:EAL2_808p02730

19. Serine Acetyltransferase, EC 2.3.1.30
   Acetyl-CoA + L-Serine ⇌ CoA + O-Acetyl-L-serine  (cytosol)
   Genes: vei:Veis_4712 or fpr:FP2_15350 or ecor:SAMEA4412678_0134

20. Cysteine Synthase, EC 2.5.1.47, 2.5.1.65
   H2S + O-Acetyl-L-serine → Acetate + L-Cysteine  (cytosol)
   Genes: ecor:SAMEA4412678_0074 or pfla:Pflav_073950

21. L-Cysteine Hydrogen-Sulfide-Lyase (Deaminating; Pyruvate-Forming), EC 4.1.99.1, 4.4.1.1, 4.4.1.28
   H2O + L-Cysteine → NH3 + Pyruvate + H+ + H2S  (cytosol)
   Genes: ecor:SAMEA4412678_2084

22. L-Serine hydro-lyase (deaminating), EC 4.3.1.17
   L-Serine ⇌ Dehydroalanine + H2O  (cytosol)
   Genes: ecor:SAMEA4412678_0339

Subsystem: Cysteine and methionine metabolism